A KEGG organism pathway
Organism: Methylocapsa polymorpha (Prokaryotes > Bacteria > Alphaproteobacteria > Methylocapsa)
Derived from the reference map by orthology, which does not show that the pathway is active here.

Reactions
- 5-Fluoromuconolactone => 2-Maleylacetate. 5-Fluoromuconolactone + H2O <=> 2-Maleylacetate + Hydrofluoric acid (R08120, EC 3.1.1.45). Catalysed by carboxymethylenebutenolidase: RZS28_13200.
- 4-Fluoromuconolactone => 2-Maleylacetate. 4-Fluoromuconolactone + H2O <=> 2-Maleylacetate + Hydrofluoric acid (R08121, EC 3.1.1.45). Catalysed by carboxymethylenebutenolidase: RZS28_13200.

The pathway described above: Fluorobenzoate degradation - Methylocapsa polymorpha
KEGG pathway mpol00364
Class: Metabolism > Xenobiotics biodegradation and metabolism
